Pyridoxal 5'-phosphate salvage in Hyphomicrobium nitrativorans NL23

Class: Cofactor metabolism. Proteins placed by automatic annotation (unreviewed entries).

Sub-pathway: pyridoxal 5'-phosphate from pyridoxine 5'-phosphate
Step 1 of 1: pyridoxal 5'-phosphate synthase (EC 1.4.3.5). Genes: pdxH (W911_08235, V5SD22)
  pyridoxine 5'-phosphate + O2 = pyridoxal 5'-phosphate + H2O2 [RHEA:15149]
  pyridoxamine 5'-phosphate + O2 + H2O = pyridoxal 5'-phosphate + H2O2 + NH4(+) [RHEA:15817]
